Thiazole Biosynthesis I (SMP0471859)

Organism: Yersinia bercovieri ATCC 43970
Category: Metabolite Pathway / Metabolic
Propagated by homology from SMP0002055

Description:
This pathway demonstrate the biosynthesis of thiazole moiety in E.coli K-12 strain and Salmonella enterica serovar Typhimurium. L-Tyrosine is generated from tyrosine biosynthesis. With S-Adenosylmethionine and NADPH, L-Tyrosine can be catalyzed into four different small molecules: 4-methylcatechol, dehydroglycine, 5'-deoxyadenosine and L-methionine as well as NADP by dehydroglycine synthase (encoded by thiH gene). Meanwhile, 1-deoxyxylulose-5-phosphate synthase (encoded by dxs gene) catalyzes pyruvic acid and D-Glyceraldehyde 3-phosphate into 1-Deoxy-D-xylulose 5-phosphate. The final reaction of the pathway is facilitated by thiazole synthase (encoded by thiG and thiH), which require a thiocarboxy-[ThiS-Protein], 1-deoxy-D-xylulose 5-phosphate and 2-iminoacetate to form 2-((2R,5Z)-2-Carboxy-4-methylthiazol-5(2H)-ylidene)ethyl phosphate for Thiamin Diphosphate Biosynthesis, as well as a ThiS sulfur-carrier protein and water.

Compounds and other labels in the diagram:
1-Deoxy-D-xylulose 5-phosphate; 2-((2R,5Z)-2-Carboxy-4-methylthiazol-5(2H)-ylidene)ethyl phosphate; 4-Methylcatechol; 5'-Deoxyadenosine; a thiocarboxy-[ThiS-Protein]; a ThiS sulfur-carrier protein; Carbon dioxide; D-Glyceraldehyde 3-phosphate; Dehydroglycine; Hydrogen Ion; L-Methionine; L-Tyrosine; NADP; NADPH; Protein; Pyruvic acid; S-Adenosylmethionine; Thiamine pyrophosphate; Water